Pathway: Natural killer cell mediated cytotoxicity - Mustela lutreola (European mink)
KEGG pathway mlk04650
Organism: Mustela lutreola (European mink) (Eukaryotes > Animals > Mammals > Carnivora)
Projected from a reference pathway through KEGG orthologs, so not all of it need apply to this organism.
Class: Organismal Systems > Immune system

Natural killer (NK) cells are lymphocytes of the innate immune system that are involved in early defenses against both allogeneic (nonself) cells and autologous cells undergoing various forms of stress, such as infection with viruses, bacteria, or parasites or malignant transformation. Although NK cells do not express classical antigen receptors of the immunoglobulin gene family, such as the antibodies produced by B cells or the T cell receptor expressed by T cells, they are equipped with various receptors whose engagement allows them to discriminate between target and nontarget cells. Activating receptors bind ligands on the target cell surface and trigger NK cell activation and target cell lysis. However Inhibitory receptors recognize MHC class I molecules (HLA) and inhibit killing by NK cells by overruling the actions of the activating receptors. This inhibitory signal is lost when the target cells do not express MHC class I and perhaps also in cells infected with virus, which might inhibit MHC class I exprssion or alter its conformation. The mechanism of NK cell killing is the same as that used by the cytotoxic T cells generated in an adaptive immune response; cytotoxic granules are released onto the surface of the bound target cell, and the effector proteins they contain penetrate the cell membrane and induce programmed cell death.

## Interactions and regulation (reference wiring, genes placed by orthology)
The complex of KLRD1 + 131839043 [KLRC1] group (131839043 [KLRC1], 131839044 [KLRC1], 131839045 [KLRC1], 131839046 [KLRC1], 131839047 [KLRC1], 131839048 [KLRC1], 131839049 [KLRC1], 131839810 [KLRC1]) activates PTPN6 and PTPN11.
PTPN11 inhibits VAV3/VAV2/VAV1, LCP2 and LAT by dephosphorylation.
LCP2 activates GRB2.
GRB2 activates SOS2/SOS1.
SOS2/SOS1 activates HRAS group (HRAS, KRAS, NRAS, 131810524 [NRAS]).
HRAS group activates BRAF/RAF1/ARAF.
BRAF/RAF1/ARAF activates MAP2K1/MAP2K2 by phosphorylation.
MAP2K1/MAP2K2 activates MAPK1/MAPK3 by phosphorylation.
MAPK1/MAPK3 acts indirectly on TNF, CSF2 and IFNG.
IFNG activates IFNGR1/IFNGR2 and IFNAR1/IFNGR1/IFNGR2.
IFNGR1/IFNGR2 acts indirectly on FAS.
IFNAR1/IFNGR1/IFNGR2 acts indirectly on TNFSF10.
TNFSF10 activates 131817431 [TNFRSF10A_B].
VAV3/VAV2/VAV1 activates RAC1/RAC2/RAC3.
RAC1/RAC2/RAC3 activates PAK1.
PAK1 activates MAP2K1/MAP2K2 by phosphorylation.
LAT activates GRB2.
PTPN6 inhibits VAV3/VAV2/VAV1, LCP2 and LAT by dephosphorylation.
ICAM1/ICAM2 activates the complex of ITGAL + ITGB2.
ICAM1/ICAM2 activates the complex of ITGB2 + ITGAL.
The complex of ITGB2 + ITGAL activates PTK2B and VAV3/VAV2/VAV1.
PTK2B activates RAC1/RAC2/RAC3.
LCK activates TYROBP by phosphorylation.
TYROBP activates 131808568 [ZAP70] and SYK.
TYROBP binds KLRD1 and NCR2.
SYK activates PIK3CD group (PIK3CD, PIK3CB, PIK3CA, PIK3R3, PIK3R2, PIK3R1) and SHC1 group (SHC1, SHC2, SHC3, SHC4).
SYK activates LCP2 and LAT by phosphorylation.
SHC1 group activates GRB2.
PIK3CD group activates RAC1/RAC2/RAC3.
LAT activates PLCG1/PLCG2.
131808568 [ZAP70] activates PIK3CD group and SHC1 group.
131808568 [ZAP70] activates LCP2 and LAT by phosphorylation.
SH3BP2 binds VAV3/VAV2/VAV1 and PLCG1/PLCG2.
PLCG1/PLCG2 activates VAV3/VAV2/VAV1.
FYN activates TYROBP, FCER1G and CD247 by phosphorylation.
CD247 activates 131808568 [ZAP70] and SYK.
CD247 binds 131818889 [NCR1], 131814889 [FCGR3] and NCR3.
FCER1G activates 131808568 [ZAP70] and SYK.
FCER1G binds 131818889 [NCR1], 131814889 [FCGR3] and NCR3.
131833089 [ULBP] group (131833089 [ULBP], 131833090 [ULBP], 131833465 [ULBP], 131833683 [ULBP], 131834535 [ULBP]) activates KLRK1.
CD48 activates CD244.
CD244 activates SH2D1B, SH2D1A and LAT.
SH2D1A activates FYN.
FYN activates CD244 by phosphorylation.
HCST activates PLCG1/PLCG2, PIK3CD group and GRB2.
HCST binds KLRK1.
PPP3CB group (PPP3CB, PPP3CA, PPP3CC, PPP3R2) activates NFATC2/NFATC1 by dephosphorylation.
NFATC2/NFATC1 acts indirectly on TNF and CSF2.
IFNG group (IFNG, IFNB1, 131812130 [IFNA], 131812466 [IFNA], 131812513 [IFNA], 131812526 [IFNA], 131812530 [IFNA], 131812531 [IFNA], 131812533 [IFNA], 131812535 [IFNA], 131812554 [IFNA], 131812572 [IFNA], 131812581 [IFNA], 131812595 [IFNA], 131812613 [IFNA], 131812617 [IFNA], 131812618 [IFNA], 131812658 [IFNA], 131812659 [IFNA], 131812838 [IFNA]) activates IFNAR1/IFNGR1/IFNGR2.
FASLG activates FAS.
131836421 [GZMB] activates CASP3 and BID.

## Genes
NFATC2 (131807426): nuclear factor of activated T-cells, cytoplasmic 2 isoform X1 [K17332]
PLCG1 (131807620): 1-phosphatidylinositol 4,5-bisphosphate phosphodiesterase gamma-1 isoform X1 [K01116; EC 3.1.4.11]
131808568: tyrosine-protein kinase ZAP-70 [K07360; EC 2.7.10.2]
PIK3CD (131809015): phosphatidylinositol 4,5-bisphosphate 3-kinase catalytic subunit delta isoform isoform X1 [K00922; EC 2.7.1.153]
LCK (131809629): tyrosine-protein kinase Lck [K05856; EC 2.7.10.2]
VAV3 (131810028): guanine nucleotide exchange factor VAV3 isoform X1 [K05730]
PIK3R3 (131810162): phosphatidylinositol 3-kinase regulatory subunit gamma isoform X1 [K02649]
NRAS (131810307): GTPase NRas isoform X1 [K07828]
131810524: LOW QUALITY PROTEIN: GTPase NRas-like [K07828]
NFATC1 (131810821): nuclear factor of activated T-cells, cytoplasmic 1 isoform X1 [K04446]
PTPN11 (131811048): tyrosine-protein phosphatase non-receptor type 11 isoform X1 [K07293; EC 3.1.3.48]
MAPK1 (131811758): mitogen-activated protein kinase 1 [K04371; EC 2.7.11.24]
131812130: interferon alpha-1/2-like [K05414]
131812466: interferon alpha-1/2-like [K05414]
SHC3 (131812476): SHC-transforming protein 3 [K17448]
VAV2 (131812504): guanine nucleotide exchange factor VAV2 isoform X1 [K05730]
131812513: interferon alpha-1/2-like [K05414]
131812526: interferon alpha-14-like [K05414]
131812530: interferon alpha-1/2-like [K05414]
131812531: interferon alpha-1/2-like [K05414]
131812533: interferon alpha-1/2-like [K05414]
131812535: interferon alpha-1/2-like [K05414]
131812554: interferon alpha-3-like [K05414]
131812572: interferon alpha-1/2-like [K05414]
131812581: interferon alpha-1/2-like [K05414]
131812595: interferon alpha-1/2-like [K05414]
131812613: interferon alpha-1/2-like [K05414]
131812617: interferon alpha-1/2-like [K05414]
131812618: interferon alpha-1/2-like [K05414]
131812658: interferon alpha-1/2-like [K05414]
131812659: interferon alpha-1/2-like [K05414]
PPP3R2 (131812695): calcineurin subunit B type 2 [K06268]
131812838: interferon alpha-1/2-like [K05414]
IFNB1 (131813182): interferon beta [K05415]
SYK (131813239): tyrosine-protein kinase SYK isoform X1 [K05855; EC 2.7.10.2]
FCER1G (131814327): high affinity immunoglobulin epsilon receptor subunit gamma [K07983]
SHC1 (131814353): SHC-transforming protein 1 isoform X1 [K06279]
CD247 (131814729): T-cell surface glycoprotein CD3 zeta chain isoform X1 [K06453]
CD48 (131814778): CD48 antigen isoform X1 [K06479]
SH2D1B (131814804): SH2 domain-containing protein 1B [K07989]
131814889: low affinity immunoglobulin gamma Fc receptor III [K06463]
FASLG (131814928): tumor necrosis factor ligand superfamily member 6 [K04389]
CD244 (131815231): natural killer cell receptor 2B4 isoform X1 [K06582]
ICAM2 (131815676): intercellular adhesion molecule 2 isoform X1 [K06523]
PRKCA (131815964): protein kinase C alpha type [K02677; EC 2.7.11.13]
GRB2 (131816784): growth factor receptor-bound protein 2 [K04364]
RAC3 (131816825): ras-related C3 botulinum toxin substrate 3 isoform X1 [K07861]
131817431: tumor necrosis factor receptor superfamily member 10A/B [K04722]
TYROBP (131818057): TYRO protein tyrosine kinase-binding protein isoform X1 [K07992]
HCST (131818058): hematopoietic cell signal transducer [K07988]
HRAS (131818337): GTPase HRas isoform X1 [K02833]
PLCG2 (131818792): 1-phosphatidylinositol 4,5-bisphosphate phosphodiesterase gamma-2 [K05859; EC 3.1.4.11]
PRKCG (131818861): protein kinase C gamma type [K19663; EC 2.7.11.13]
131818889: natural cytotoxicity triggering receptor 1 [K06741]
ITGAL (131819303): integrin alpha-L isoform X1 [K05718]
LAT (131819447): LOW QUALITY PROTEIN: linker for activation of T-cells family member 1 [K07362]
PRKCB (131819600): protein kinase C beta type isoform X1 [K19662; EC 2.7.11.13]
RAC1 (131819826): ras-related C3 botulinum toxin substrate 1 isoform X1 [K04392]
MAPK3 (131820131): mitogen-activated protein kinase 3 [K04371; EC 2.7.11.24]
CASP3 (131820467): caspase-3 [K02187; EC 3.4.22.56]
ARAF (131821130): serine/threonine-protein kinase A-Raf isoform X1 [K08845; EC 2.7.11.1]
SH2D1A (131821685): SH2 domain-containing protein 1A [K07990]
SHC2 (131823143): SHC-transforming protein 2 [K17447]
MAP2K2 (131823312): dual specificity mitogen-activated protein kinase kinase 2 [K04369; EC 2.7.12.2]
VAV1 (131823393): proto-oncogene vav isoform X1 [K05730]
ICAM1 (131823508): intercellular adhesion molecule 1 [K06490]
PIK3R2 (131823754): phosphatidylinositol 3-kinase regulatory subunit beta [K02649]
RAF1 (131824239): RAF proto-oncogene serine/threonine-protein kinase isoform X1 [K04366; EC 2.7.11.1]
PIK3CB (131824589): phosphatidylinositol 4,5-bisphosphate 3-kinase catalytic subunit beta isoform isoform X1 [K00922; EC 2.7.1.153]
PIK3CA (131824847): phosphatidylinositol 4,5-bisphosphate 3-kinase catalytic subunit alpha isoform [K00922; EC 2.7.1.153]
TNFSF10 (131824863): tumor necrosis factor ligand superfamily member 10 [K04721]
IFNAR1 (131825324): interferon alpha/beta receptor 1 [K05130]
IFNGR2 (131825325): interferon gamma receptor 2 isoform X1 [K05133]
ITGB2 (131825470): integrin beta-2 [K06464]
SH3BP2 (131826902): SH3 domain-binding protein 2 isoform X1 [K07984]
PPP3CB (131828824): serine/threonine-protein phosphatase 2B catalytic subunit beta isoform isoform X1 [K04348; EC 3.1.3.16]
PRF1 (131828867): perforin-1 isoform X1 [K07818]
BRAF (131829849): serine/threonine-protein kinase B-raf isoform X1 [K04365; EC 2.7.11.1]
PPP3CA (131829901): protein phosphatase 3 catalytic subunit alpha isoform X1 [K04348; EC 3.1.3.16]
FAS (131830067): tumor necrosis factor receptor superfamily member 6 [K04390]
LCP2 (131831899): lymphocyte cytosolic protein 2 [K07361]
CSF2 (131832013): granulocyte-macrophage colony-stimulating factor [K05427]
PIK3R1 (131832309): phosphatidylinositol 3-kinase regulatory subunit alpha isoform X1 [K02649]
131833089: UL16 binding protein [K07986]
131833090: UL16 binding protein [K07986]
PTK2B (131833269): protein-tyrosine kinase 2-beta isoform X1 [K05871; EC 2.7.10.2]
131833465: UL16 binding protein [K07986]
FYN (131833494): tyrosine-protein kinase Fyn isoform X1 [K05703; EC 2.7.10.2]
131833683: UL16 binding protein [K07986]
IFNGR1 (131833755): interferon gamma receptor 1 [K05132]
NCR2 (131833951): natural cytotoxicity triggering receptor 2 [K06742]
PPP3CC (131834170): serine/threonine-protein phosphatase 2B catalytic subunit gamma isoform isoform X1 [K04348; EC 3.1.3.16]
TNF (131834372): tumor necrosis factor isoform X1 [K03156]
NCR3 (131834374): natural cytotoxicity triggering receptor 3 isoform X1 [K06743]
131834535: UL16 binding protein [K07986]
MAP2K1 (131835957): dual specificity mitogen-activated protein kinase kinase 1 isoform X1 [K04368; EC 2.7.12.2]
SHC4 (131836254): SHC-transforming protein 4 [K17449]
131836421: granzyme B [K01353; EC 3.4.21.79]
SOS2 (131836536): son of sevenless homolog 2 isoform X1 [K03099]
BID (131838342): BH3-interacting domain death agonist [K04726]
PTPN6 (131838464): tyrosine-protein phosphatase non-receptor type 6 [K05697; EC 3.1.3.48]
KRAS (131838926): GTPase KRas isoform X1 [K07827]
131839043: killer cell lectin-like receptor subfamily C1 [K06541]
131839044: killer cell lectin-like receptor subfamily C1 [K06541]
131839045: killer cell lectin-like receptor subfamily C1 [K06541]
131839046: killer cell lectin-like receptor subfamily C1 [K06541]
131839047: killer cell lectin-like receptor subfamily C1 [K06541]
131839048: killer cell lectin-like receptor subfamily C1 [K06541]
131839049: killer cell lectin-like receptor subfamily C1 [K06541]
KLRK1 (131839050): NKG2-D type II integral membrane protein isoform X1 [K06728]
KLRD1 (131839053): natural killer cells antigen CD94 isoform X1 [K06516]
IFNG (131839127): interferon gamma [K04687]
RAC2 (131839444): ras-related C3 botulinum toxin substrate 2 isoform X1 [K07860]
131839810: killer cell lectin-like receptor subfamily C1 [K06541]
PAK1 (131840354): serine/threonine-protein kinase PAK 1 [K04409; EC 2.7.11.1]
SOS1 (131840500): son of sevenless homolog 1 isoform X1 [K03099]

## Compounds on the reference map, across all species
Calcium cation; Diacylglycerol; D-myo-Inositol 1,4,5-trisphosphate; Phosphatidylinositol-3,4,5-trisphosphate

## Related pathways
MAPK signaling pathway; Calcium signaling pathway; Cytokine-cytokine receptor interaction; Apoptosis; JAK-STAT signaling pathway
